Polypeptide chain elongation in Neorickettsia findlayensis

Class: Protein biosynthesis. Proteins placed by automatic annotation (unreviewed entries).

Other members. Genes: efp (GP480_00735, A0A6P1GAN6)
